A KEGG organism pathway
Organism: Myxococcus sp. MxC21-1 (Prokaryotes > Bacteria > Myxococcota > Myxococcus)
Projected from a reference pathway through KEGG orthologs, so not all of it need apply to this organism.

[Reactions]
4-Fumarylacetoacetate => Fumarate + Acetoacetate. Acetoacetate + Fumarate <=> 4-Fumarylacetoacetate + H2O (R01364, EC 3.7.1.2). Catalysed by fumarylacetoacetate (FAA) hydrolase: QEG98_35475.
Acrylic acid => Propenoyl-CoA. Acetyl-CoA + Acrylic acid <=> Acetate + Propenoyl-CoA (R05509, EC 2.8.3.12). Catalysed by glutaconate CoA-transferase, subunit A: QEG98_22820; glutaconate CoA-transferase, subunit B: QEG98_22825.
Acrylamide => Acrylic acid. Acrylic acid + Ammonia <=> Acrylamide + H2O (R05551, EC 3.5.1.4). Catalysed by amidase: QEG98_19110, QEG98_35595.
2-Phenylacetamide => Phenylacetic acid. 2-Phenylacetamide + H2O <=> Phenylacetic acid + Ammonia (R02540, EC 3.5.1.4). Catalysed by amidase: QEG98_19110, QEG98_35595.

Name of this pathway: Styrene degradation - Myxococcus sp. MxC21-1
KEGG pathway myx00643
Class: Metabolism > Xenobiotics biodegradation and metabolism
